# MDP0000186860 targets

Organism: Malus domestica
Source: PlantRegMap
Method: promoter scan with the factor's binding motif, no further support

Genes with the motif in their promoter (930):
MDP0000001024, MDP0000010597, MDP0000020509, MDP0000039357, MDP0000039359, MDP0000046158, MDP0000046192, MDP0000054178, MDP0000077392, MDP0000084184, MDP0000088788, MDP0000093999, MDP0000120013, MDP0000120322, MDP0000120775, MDP0000121144, MDP0000121598, MDP0000122571, MDP0000122783, MDP0000122917, MDP0000122993, MDP0000123241, MDP0000123354, MDP0000124013, MDP0000124048,
MDP0000124509, MDP0000124617, MDP0000124752, MDP0000124810, MDP0000125011, MDP0000125300, MDP0000125344, MDP0000125390, MDP0000125557, MDP0000125747, MDP0000125925, MDP0000125944, MDP0000126184, MDP0000126318, MDP0000126472, MDP0000127005, MDP0000127543, MDP0000127549, MDP0000128183, MDP0000128787, MDP0000128791, MDP0000128857, MDP0000129498, MDP0000129561, MDP0000129770,
MDP0000129942, MDP0000130642, MDP0000131126, MDP0000131302, MDP0000131529, MDP0000131657, MDP0000132163, MDP0000132296, MDP0000132627, MDP0000132643, MDP0000132692, MDP0000132703, MDP0000132808, MDP0000132810, MDP0000133621, MDP0000133673, MDP0000134589, MDP0000134703, MDP0000135022, MDP0000136469, MDP0000136502, MDP0000136801, MDP0000136877, MDP0000137539, MDP0000137944,
MDP0000137958, MDP0000138028, MDP0000138462, MDP0000139325, MDP0000139720, MDP0000140463, MDP0000141136, MDP0000141593, MDP0000141893, MDP0000142087, MDP0000142196, MDP0000143600, MDP0000144066, MDP0000144086, MDP0000144123, MDP0000144125, MDP0000144285, MDP0000144784, MDP0000144907, MDP0000145762, MDP0000146424, MDP0000146940, MDP0000148288, MDP0000148337, MDP0000148426,
MDP0000148659, MDP0000148738, MDP0000149453, MDP0000150498, MDP0000150729, MDP0000150757, MDP0000150777, MDP0000150823, MDP0000151095, MDP0000151472, MDP0000151683, MDP0000151904, MDP0000152589, MDP0000152599, MDP0000154438, MDP0000154453, MDP0000154728, MDP0000154781, MDP0000154813, MDP0000154828, MDP0000155077, MDP0000155416, MDP0000156016, MDP0000156361, MDP0000156676,
MDP0000156837, MDP0000157070, MDP0000157241, MDP0000157940, MDP0000158245, MDP0000158250, MDP0000158403, MDP0000158544, MDP0000158995, MDP0000159111, MDP0000159199, MDP0000159259, MDP0000159863, MDP0000160665, MDP0000160780, MDP0000161046, MDP0000161563, MDP0000161838, MDP0000161903, MDP0000161979, MDP0000162030, MDP0000162729, MDP0000162900, MDP0000163836, MDP0000164095,
MDP0000164312, MDP0000164577, MDP0000165364, MDP0000165830, MDP0000165838, MDP0000166580, MDP0000167145, MDP0000167621, MDP0000167786, MDP0000168289, MDP0000168341, MDP0000169028, MDP0000169071, MDP0000170101, MDP0000170162, MDP0000170386, MDP0000170863, MDP0000171044, MDP0000171154, MDP0000171639, MDP0000171733, MDP0000171737, MDP0000171878, MDP0000171985, MDP0000172223,
MDP0000172360, MDP0000172418, MDP0000172773, MDP0000172788, MDP0000172801, MDP0000173208, MDP0000174136, MDP0000174161, MDP0000175399, MDP0000175621, MDP0000175783, MDP0000176091, MDP0000176401, MDP0000176579, MDP0000176595, MDP0000177079, MDP0000177207, MDP0000177640, MDP0000177788, MDP0000177871, MDP0000178931, MDP0000178948, MDP0000179388, MDP0000179479, MDP0000179666,
MDP0000179719, MDP0000180215, MDP0000180239, MDP0000180368, MDP0000180566, MDP0000180709, MDP0000180882, MDP0000181167, MDP0000181203, MDP0000181419, MDP0000182500, MDP0000182635, MDP0000183144, MDP0000183451, MDP0000183974, MDP0000184385, MDP0000184533, MDP0000184962, MDP0000185081, MDP0000185176, MDP0000185481, MDP0000185716, MDP0000186012, MDP0000186700, MDP0000186752,
MDP0000186841, MDP0000187220, MDP0000188009, MDP0000188259, MDP0000188579, MDP0000188671, MDP0000188771, MDP0000188935, MDP0000188949, MDP0000189013, MDP0000189192, MDP0000189347, MDP0000189366, MDP0000189610, MDP0000190105, MDP0000190147, MDP0000190423, MDP0000190778, MDP0000190828, MDP0000191138, MDP0000191216, MDP0000191423, MDP0000191455, MDP0000191457, MDP0000191998,
MDP0000192151, MDP0000192877, MDP0000192879, MDP0000193172, MDP0000193411, MDP0000194218, MDP0000194739, MDP0000195437, MDP0000195769, MDP0000196593, MDP0000196888, MDP0000196904, MDP0000197035, MDP0000197484, MDP0000197580, MDP0000197666, MDP0000197775, MDP0000197958, MDP0000198786, MDP0000198998, MDP0000199155, MDP0000199846, MDP0000200075, MDP0000200569, MDP0000200602,
MDP0000201494, MDP0000202432, MDP0000202739, MDP0000202817, MDP0000204345, MDP0000204954, MDP0000205617, MDP0000205786, MDP0000205882, MDP0000206093, MDP0000206447, MDP0000206517, MDP0000207118, MDP0000207157, MDP0000207192, MDP0000207346, MDP0000207829, MDP0000208223, MDP0000208320, MDP0000208496, MDP0000209089, MDP0000209470, MDP0000209491, MDP0000209998, MDP0000210336,
MDP0000210668, MDP0000211593, MDP0000212188, MDP0000212944, MDP0000213305, MDP0000213664, MDP0000214250, MDP0000214310, MDP0000214831, MDP0000215019, MDP0000215276, MDP0000215365, MDP0000215386, MDP0000215642, MDP0000215777, MDP0000216116, MDP0000216136, MDP0000216574, MDP0000216683, MDP0000217147, MDP0000217404, MDP0000217462, MDP0000217784, MDP0000217855, MDP0000218048,
MDP0000218159, MDP0000218246, MDP0000219292, MDP0000219357, MDP0000219859, MDP0000219970, MDP0000220523, MDP0000220599, MDP0000220790, MDP0000221145, MDP0000221160, MDP0000221523, MDP0000221675, MDP0000221977, MDP0000223153, MDP0000223871, MDP0000223937, MDP0000224315, MDP0000224582, MDP0000224750, MDP0000224974, MDP0000225067, MDP0000225222, MDP0000225307, MDP0000225483,
MDP0000226035, MDP0000226083, MDP0000226291, MDP0000226394, MDP0000226939, MDP0000227588, MDP0000228084, MDP0000228459, MDP0000228499, MDP0000228919, MDP0000229285, MDP0000229741, MDP0000230149, MDP0000230664, MDP0000230868, MDP0000231490, MDP0000231616, MDP0000231700, MDP0000231713, MDP0000231873, MDP0000232080, MDP0000232457, MDP0000232699, MDP0000232836, MDP0000232977,
MDP0000233356, MDP0000233406, MDP0000233691, MDP0000234215, MDP0000234246, MDP0000234728, MDP0000234809, MDP0000234911, MDP0000235930, MDP0000236051, MDP0000236614, MDP0000237113, MDP0000237454, MDP0000238047, MDP0000238580, MDP0000239354, MDP0000239478, MDP0000239588, MDP0000240407, MDP0000241142, MDP0000241298, MDP0000241359, MDP0000241363, MDP0000241504, MDP0000241880,
MDP0000241884, MDP0000243377, MDP0000243529, MDP0000243843, MDP0000243967, MDP0000244422, MDP0000244872, MDP0000245446, MDP0000245910, MDP0000246967, MDP0000247596, MDP0000248215, MDP0000248331, MDP0000248765, MDP0000249616, MDP0000250118, MDP0000250597, MDP0000250842, MDP0000251148, MDP0000251343, MDP0000252048, MDP0000252100, MDP0000253632, MDP0000253691, MDP0000254000,
MDP0000254255, MDP0000254529, MDP0000254958, MDP0000255146, MDP0000256295, MDP0000256767, MDP0000258215, MDP0000259643, MDP0000260561, MDP0000260705, MDP0000261121, MDP0000261125, MDP0000261627, MDP0000261893, MDP0000261959, MDP0000262687, MDP0000262871, MDP0000262889, MDP0000262913, MDP0000263137, MDP0000263183, MDP0000263279, MDP0000263386, MDP0000264205, MDP0000264347,
MDP0000264723, MDP0000264750, MDP0000265200, MDP0000265874, MDP0000265942, MDP0000266042, MDP0000266061, MDP0000266176, MDP0000266980, MDP0000267024, MDP0000267855, MDP0000268061, MDP0000268274, MDP0000268364, MDP0000269547, MDP0000269628, MDP0000270249, MDP0000270944, MDP0000271337, MDP0000271363, MDP0000271388, MDP0000271968, MDP0000272009, MDP0000272108, MDP0000272843,
MDP0000273501, MDP0000274912, MDP0000275850, MDP0000276013, MDP0000276383, MDP0000277305, MDP0000277413, MDP0000278634, MDP0000278931, MDP0000279220, MDP0000279644, MDP0000280403, MDP0000280706, MDP0000281159, MDP0000281696, MDP0000281873, MDP0000282167, MDP0000282255, MDP0000282492, MDP0000282658, MDP0000283548, MDP0000284268, MDP0000284713, MDP0000284741, MDP0000285100,
MDP0000285566, MDP0000285679, MDP0000285931, MDP0000286230, MDP0000286409, MDP0000286465, MDP0000286466, MDP0000286471, MDP0000286646, MDP0000287459, MDP0000287839, MDP0000288052, MDP0000288619, MDP0000289039, MDP0000289880, MDP0000290453, MDP0000290705, MDP0000290709, MDP0000290737, MDP0000290934, MDP0000291076, MDP0000291152, MDP0000291888, MDP0000292367, MDP0000292679,
MDP0000292914, MDP0000293103, MDP0000293190, MDP0000293882, MDP0000294019, MDP0000294354, MDP0000294557, MDP0000294635, MDP0000294682, MDP0000295806, MDP0000295826, MDP0000295839, MDP0000296038, MDP0000296292, MDP0000296303, MDP0000296387, MDP0000296459, MDP0000296859, MDP0000297059, MDP0000297225, MDP0000297764, MDP0000297797, MDP0000298110, MDP0000298315, MDP0000298976,
MDP0000299944, MDP0000300090, MDP0000300201, MDP0000300492, MDP0000301736, MDP0000301968, MDP0000302399, MDP0000302749, MDP0000303124, MDP0000303132, MDP0000303337, MDP0000304689, MDP0000304836, MDP0000305002, MDP0000305189, MDP0000305440, MDP0000305544, MDP0000305805, MDP0000305907, MDP0000305960, MDP0000306250, MDP0000306488, MDP0000307314, MDP0000307675, MDP0000308286,
MDP0000308938, MDP0000308997, MDP0000309625, MDP0000309677, MDP0000309680, MDP0000309729, MDP0000309881, MDP0000310244, MDP0000310546, MDP0000311106, MDP0000311129, MDP0000311587, MDP0000312434, MDP0000312449, MDP0000312887, MDP0000312969, MDP0000313600, MDP0000313716, MDP0000313798, MDP0000313964, MDP0000314005, MDP0000314346, MDP0000314806, MDP0000314912, MDP0000315557,
MDP0000316192, MDP0000317977, MDP0000318254, MDP0000318376, MDP0000319231, MDP0000319426, MDP0000320156, MDP0000320356, MDP0000320462, MDP0000320522, MDP0000320827, MDP0000321062, MDP0000321759, MDP0000321809, MDP0000321851, MDP0000322128, MDP0000322228, MDP0000322244, MDP0000322318, MDP0000322421, MDP0000322563, MDP0000324825, MDP0000324878, MDP0000325574, MDP0000325582,
MDP0000328545, MDP0000329703, MDP0000329941, MDP0000329942, MDP0000329955, MDP0000330412, MDP0000330526, MDP0000332194, MDP0000333425, MDP0000336395, MDP0000337368, MDP0000338141, MDP0000340713, MDP0000340776, MDP0000341510, MDP0000342724, MDP0000343606, MDP0000344978, MDP0000345372, MDP0000346042, MDP0000347057, MDP0000347407, MDP0000349208, MDP0000349370, MDP0000350005,
MDP0000350646, MDP0000352654, MDP0000353304, MDP0000354065, MDP0000354494, MDP0000354495, MDP0000354510, MDP0000354621, MDP0000355345, MDP0000355788, MDP0000356879, MDP0000357776, MDP0000358003, MDP0000358759, MDP0000358776, MDP0000358928, MDP0000359120, MDP0000359575, MDP0000359773, MDP0000360229, MDP0000360414, MDP0000360583, MDP0000360604, MDP0000362286, MDP0000362505,
MDP0000364449, MDP0000366291, MDP0000367919, MDP0000368043, MDP0000369052, MDP0000369182, MDP0000369704, MDP0000375330, MDP0000378984, MDP0000385176, MDP0000392283, MDP0000396030, MDP0000397215, MDP0000397306, MDP0000397540, MDP0000405181, MDP0000408179, MDP0000409821, MDP0000411779, MDP0000412925, MDP0000413933, MDP0000414219, MDP0000415810, MDP0000418827, MDP0000425942,
MDP0000431239, MDP0000431680, MDP0000435249, MDP0000436064, MDP0000436999, MDP0000439268, MDP0000442900, MDP0000449304, MDP0000452163, MDP0000454774, MDP0000455344, MDP0000456172, MDP0000459263, MDP0000459293, MDP0000459378, MDP0000461883, MDP0000466345, MDP0000470633, MDP0000475144, MDP0000475741, MDP0000476036, MDP0000476273, MDP0000477387, MDP0000482420, MDP0000486254,
MDP0000491429, MDP0000500810, MDP0000503248, MDP0000505556, MDP0000508991, MDP0000514658, MDP0000516853, MDP0000517257, MDP0000522743, MDP0000523183, MDP0000528246, MDP0000530255, MDP0000533069, MDP0000535448, MDP0000535637, MDP0000536962, MDP0000537022, MDP0000542359, MDP0000548191, MDP0000550069, MDP0000559829, MDP0000560624, MDP0000563553, MDP0000565762, MDP0000566902,
MDP0000568851, MDP0000569026, MDP0000580210, MDP0000581272, MDP0000583631, MDP0000588422, MDP0000588485, MDP0000590116, MDP0000593263, MDP0000595474, MDP0000598428, MDP0000598745, MDP0000599934, MDP0000604702, MDP0000604899, MDP0000605874, MDP0000606400, MDP0000607364, MDP0000611189, MDP0000612469, MDP0000612752, MDP0000613184, MDP0000614064, MDP0000617223, MDP0000621034,
MDP0000621193, MDP0000624481, MDP0000624964, MDP0000624979, MDP0000628197, MDP0000630316, MDP0000631333, MDP0000632497, MDP0000639264, MDP0000641033, MDP0000643547, MDP0000646648, MDP0000651056, MDP0000652898, MDP0000653359, MDP0000659120, MDP0000660087, MDP0000663755, MDP0000663805, MDP0000664464, MDP0000668914, MDP0000669078, MDP0000671903, MDP0000672486, MDP0000676443,
MDP0000678359, MDP0000681569, MDP0000684450, MDP0000685698, MDP0000686301, MDP0000686666, MDP0000687105, MDP0000690168, MDP0000690530, MDP0000692516, MDP0000693594, MDP0000694565, MDP0000695032, MDP0000695252, MDP0000696850, MDP0000697980, MDP0000698024, MDP0000703851, MDP0000704254, MDP0000709729, MDP0000710731, MDP0000712524, MDP0000717305, MDP0000721987, MDP0000722255,
MDP0000722816, MDP0000729401, MDP0000731420, MDP0000735994, MDP0000736369, MDP0000740655, MDP0000745677, MDP0000752918, MDP0000754173, MDP0000755474, MDP0000756709, MDP0000757613, MDP0000758299, MDP0000762517, MDP0000763557, MDP0000766001, MDP0000766517, MDP0000767722, MDP0000767980, MDP0000769330, MDP0000774066, MDP0000774658, MDP0000778761, MDP0000779889, MDP0000780534,
MDP0000782882, MDP0000783759, MDP0000787537, MDP0000791184, MDP0000792587, MDP0000796160, MDP0000797759, MDP0000802460, MDP0000808076, MDP0000811272, MDP0000812070, MDP0000813091, MDP0000815207, MDP0000819492, MDP0000819495, MDP0000819897, MDP0000827463, MDP0000827881, MDP0000828412, MDP0000829076, MDP0000829290, MDP0000829686, MDP0000837997, MDP0000840325, MDP0000841321,
MDP0000841464, MDP0000844952, MDP0000845497, MDP0000845591, MDP0000847956, MDP0000849000, MDP0000849116, MDP0000850668, MDP0000851390, MDP0000857420, MDP0000860593, MDP0000862169, MDP0000862464, MDP0000864010, MDP0000864347, MDP0000867534, MDP0000869399, MDP0000870126, MDP0000874862, MDP0000875481, MDP0000880313, MDP0000881442, MDP0000887805, MDP0000891639, MDP0000893254,
MDP0000896759, MDP0000898896, MDP0000901478, MDP0000906354, MDP0000906834, MDP0000906875, MDP0000913661, MDP0000917209, MDP0000919119, MDP0000920069, MDP0000923102, MDP0000923308, MDP0000925483, MDP0000925584, MDP0000925648, MDP0000926292, MDP0000927522, MDP0000927811, MDP0000929055, MDP0000930132, MDP0000941044, MDP0000941863, MDP0000945091, MDP0000945806, MDP0000946880,
MDP0000947262, MDP0000949385, MDP0000949486, MDP0000951479, MDP0000951918
